L-serine biosynthesis in Halogranum amylolyticum

Class: Amino-acid biosynthesis. Proteins placed by automatic annotation (unreviewed entries).

Sub-pathway: L-serine from 3-phospho-D-glycerate
Step 1 of 3: phosphoglycerate dehydrogenase (EC 1.1.1.95). Genes: SAMN04487948_103508 (A0A1H8R5E1)
  (2R)-3-phosphoglycerate + NAD(+) = 3-phosphooxypyruvate + NADH + H(+) [RHEA:12641]

Not placed at a step:
Other members. Genes: SAMN04487948_103509 (A0A1H8R5Y5)
